Lipid metabolism > fatty acid biosynthesis > plastidial fatty acid synthase (ptFAS) system > termination of fatty acid chains
Helianthus annuus, MapMan bin assignment (PLAZA 5.0)

Identifier: 5.1.4.7
Parent bin: Lipid metabolism > fatty acid biosynthesis > plastidial fatty acid synthase (ptFAS) system
Child terms with annotated genes: Lipid metabolism > fatty acid biosynthesis > plastidial fatty acid synthase (ptFAS) system > termination of fatty acid chains > oleoyl-ACP thioesterase (FATA) (1); Lipid metabolism > fatty acid biosynthesis > plastidial fatty acid synthase (ptFAS) system > termination of fatty acid chains > palmitoyl-ACP thioesterase (FATB) (5)

Lipid metabolism > fatty acid biosynthesis > plastidial fatty acid synthase (ptFAS) system > termination of fatty acid chains > oleoyl-ACP thioesterase (FATA) (1):
- HanXRQChr01g0015251

Lipid metabolism > fatty acid biosynthesis > plastidial fatty acid synthase (ptFAS) system > termination of fatty acid chains > palmitoyl-ACP thioesterase (FATB) (5):
- HanXRQChr05g0138201
- HanXRQChr06g0180041
- HanXRQChr09g0240511
- HanXRQChr10g0311291
- HanXRQChr10g0311351
